Monobactam biosynthesis - Demequina capsici
KEGG pathway dcp00261
Organism: Demequina capsici (Prokaryotes > Bacteria > Actinomycetota > Demequina)
Projected from a reference pathway through KEGG orthologs, so not all of it need apply to this organism.
Class: Metabolism > Biosynthesis of other secondary metabolites

Monobactams are beta-lactam antibiotics containing a monocyclic beta-lactam nucleus, which is structurally different from penicillin and cephalosporin core structures with another fused ring. This diagram shows biosynthesis of nocardicin A, a naturally occurring monobactam, via the pentapeptide formed by condensation of L-4-hydroxyphenylglycine (L-pHPG), L-arginine and L-serine. Other naturally occurring monobactams are also shown but the biosynthetic pathway is not yet fully characterized. Sulfazecin and other 3-aminomonobactamic acid derivatives are derived from serine or threonine, and tabtoxinine-beta-lactam is a phytotoxin. Aztreonam, a synthetic monobactam originally isolated as SQ 26,180 from Chromobacterium violaceum, is the first clinically used monobactam.

Reactions:
- L-Aspartate => 4-Phospho-L-aspartate. ATP + L-Aspartate <=> ADP + 4-Phospho-L-aspartate (R00480, EC 2.7.2.4). Catalysed by aspartate kinase: RN607_12965.
- Sulfate => Adenylyl sulfate. ATP + Sulfate <=> Diphosphate + Adenylyl sulfate (R00529, EC 2.7.7.4). Catalysed by bifunctional enzyme CysN/CysC: cysN (RN607_13340); sulfate adenylyltransferase subunit 2: cysD (RN607_13335).
- Pyruvate + L-Aspartate 4-semialdehyde => (2S,4S)-4-Hydroxy-2,3,4,5-tetrahydrodipicolinate. L-Aspartate 4-semialdehyde + Pyruvate <=> (2S,4S)-4-Hydroxy-2,3,4,5-tetrahydrodipicolinate + H2O (R10147, EC 4.3.3.7). Catalysed by 4-hydroxy-tetrahydrodipicolinate synthase: dapA (RN607_08615).
- (2S,4S)-4-Hydroxy-2,3,4,5-tetrahydrodipicolinate => 2,3,4,5-Tetrahydrodipicolinate. 2,3,4,5-Tetrahydrodipicolinate + NAD+ + H2O <=> (2S,4S)-4-Hydroxy-2,3,4,5-tetrahydrodipicolinate + NADH + H+ (R04198, EC 1.17.1.8). Catalysed by 4-hydroxy-tetrahydrodipicolinate reductase: dapB (RN607_08655).
- (2S,4S)-4-Hydroxy-2,3,4,5-tetrahydrodipicolinate => 2,3,4,5-Tetrahydrodipicolinate. 2,3,4,5-Tetrahydrodipicolinate + NADP+ + H2O <=> (2S,4S)-4-Hydroxy-2,3,4,5-tetrahydrodipicolinate + NADPH + H+ (R04199, EC 1.17.1.8). Catalysed by 4-hydroxy-tetrahydrodipicolinate reductase: dapB.

Other genes on the map:
- RN607_12970: aspartate-semialdehyde dehydrogenase [K00133; EC 1.2.1.11]
